Coenzyme metabolism > chlorophyll metabolism > chlorophyll biosynthesis > Mg-protoporphyrin IX monomethylester cyclase complex
Selaginella moellendorffii, MapMan bin assignment (PLAZA 5.0)

Identifier: 7.13.1.3
Parent bin: Coenzyme metabolism > chlorophyll metabolism > chlorophyll biosynthesis
Child terms with annotated genes: Coenzyme metabolism > chlorophyll metabolism > chlorophyll biosynthesis > Mg-protoporphyrin IX monomethylester cyclase complex > catalytic component CRD1 (2); Coenzyme metabolism > chlorophyll metabolism > chlorophyll biosynthesis > Mg-protoporphyrin IX monomethylester cyclase complex > scaffolding component LCAA (2)

Coenzyme metabolism > chlorophyll metabolism > chlorophyll biosynthesis > Mg-protoporphyrin IX monomethylester cyclase complex > catalytic component CRD1 (2):
SMO115G0161, SMO119G0375

Coenzyme metabolism > chlorophyll metabolism > chlorophyll biosynthesis > Mg-protoporphyrin IX monomethylester cyclase complex > scaffolding component LCAA (2):
- SMO173G0022
- SMO358G0359
